# Arthrobacter sp. NicSoilB4

Carbohydrate-active enzymes of this genome, by CAZy family (locus or protein name [GenBank protein]).
Taxonomy ID: 2830997
Lineage: cellular organisms; Bacteria; Bacillati; Actinomycetota; Actinomycetes; Micrococcales; Micrococcaceae; Arthrobacter; unclassified Arthrobacter
Glycoside Hydrolases (GH) in 42 proteins; GlycosylTransferases (GT) in 39 proteins; Carbohydrate Esterases (CE) in 3 proteins; Carbohydrate-Binding Modules (CBM) in 9 proteins

GH1 (2): NicSoilB4_30790 [BCW68316.1]; NicSoilB4_27680 [BCW68005.1]
GH3 (2): NicSoilB4_08840 [BCW66121.1]; NicSoilB4_34750 (BglS) [BCW68712.1]
GH4 (1): NicSoilB4_26900 (CelF) [BCW67927.1]
GH13 (11): NicSoilB4_35730 [BCW68810.1]; NicSoilB4_07890 [BCW66026.1]; NicSoilB4_05740 [BCW65811.1]; NicSoilB4_05650 (Glge1) [BCW65802.1]; NicSoilB4_05700 [BCW65807.1]; NicSoilB4_05660 [BCW65803.1]; NicSoilB4_28290 [BCW68066.1]; NicSoilB4_17490 [BCW66986.1]; NicSoilB4_26980 (TreY) [BCW67935.1]; NicSoilB4_02110 [BCW65448.1]; NicSoilB4_07620 [BCW65999.1]
GH15 (3): NicSoilB4_17430 [BCW66980.1]; NicSoilB4_34140 [BCW68651.1]; NicSoilB4_30760 [BCW68313.1]
GH16 (1): NicSoilB4_22940 [BCW67531.1]
GH25 (1): NicSoilB4_24720 [BCW67709.1]
GH32 (3): NicSoilB4_15820 [BCW66819.1]; NicSoilB4_29360 [BCW68173.1]; NicSoilB4_36590 [BCW68896.1]
GH36 (1): NicSoilB4_31240 (GalA) [BCW68361.1]
GH38 (1): NicSoilB4_06600 [BCW65897.1]
GH65 (2): NicSoilB4_02530 [BCW65490.1]; NicSoilB4_02920 [BCW65529.1]
GH76 (1): NicSoilB4_04620 [BCW65699.1]
GH77 (1): NicSoilB4_18820 [BCW67119.1]
GH176 (1): NicSoilB4_04580 [BCW65695.1]
GH184 (2): NicSoilB4_26030 [BCW67840.1]; NicSoilB4_37130 [BCW68950.1]
GHnc (2): NicSoilB4_16120 [BCW66849.1]; NicSoilB4_05000 [BCW65737.1]
GHnc+CBM50 (1): NicSoilB4_07550 [BCW65992.1]
GT1 (2): NicSoilB4_06770 [BCW65914.1]; NicSoilB4_08340 (fragment) [BCW66071.1]
GT2 (14): NicSoilB4_19090 [BCW67146.1]; NicSoilB4_33650 (fragment) [BCW68602.1]; NicSoilB4_22990 [BCW67536.1]; NicSoilB4_24800 [BCW67717.1]; NicSoilB4_31190 (fragment) [BCW68356.1]; NicSoilB4_24060 [BCW67643.1]; NicSoilB4_27080 (fragment) [BCW67945.1]; NicSoilB4_24050 [BCW67642.1]; NicSoilB4_31180 [BCW68355.1]; NicSoilB4_31070 [BCW68344.1]; NicSoilB4_00110 [BCW65248.1]; NicSoilB4_05260 [BCW65763.1]; NicSoilB4_03590 [BCW65596.1]; NicSoilB4_24900 [BCW67727.1]
GT4 (10): NicSoilB4_11210 [BCW66358.1]; NicSoilB4_04940 [BCW65731.1]; NicSoilB4_36160 [BCW68853.1]; NicSoilB4_26920 (MshA) [BCW67929.1]; NicSoilB4_19800 [BCW67217.1]; NicSoilB4_18710 [BCW67108.1]; NicSoilB4_36140 [BCW68851.1]; NicSoilB4_24740 [BCW67711.1]; NicSoilB4_08520 [BCW66089.1]; NicSoilB4_24780 (fragment) [BCW67715.1]
GT20 (1): NicSoilB4_05790 [BCW65816.1]
GT26+GT2+GT2 (1): NicSoilB4_35480 [BCW68785.1]
GT28 (1): NicSoilB4_13610 (MurG) [BCW66598.1]
GT35 (1): NicSoilB4_05640 [BCW65801.1]
GT39 (1): NicSoilB4_09910 [BCW66228.1]
GT51 (2): NicSoilB4_30640 [BCW68301.1]; NicSoilB4_20870 [BCW67324.1]
GT87 (2): NicSoilB4_28400 [BCW68077.1]; NicSoilB4_28370 [BCW68074.1]
GT119 (2): NicSoilB4_13600 [BCW66597.1]; NicSoilB4_00230 [BCW65260.1]
GTnc (1): NicSoilB4_09820 (fragment) [BCW66219.1]
CE4 (1): NicSoilB4_02910 [BCW65528.1]
CE9 (1): NicSoilB4_32280 [BCW68465.1]
CE14 (1): NicSoilB4_09560 (McA) [BCW66193.1]
CBM48+GH13 (4): NicSoilB4_05670 [BCW65804.1]; NicSoilB4_05610 (Glgx_1) [BCW65798.1]; NicSoilB4_26970 (TreZ) (fragment) [BCW67934.1]; NicSoilB4_26990 (Glgx_2) [BCW67936.1]
CBM50 (1): NicSoilB4_25010 [BCW67738.1]
CBM50+CBM50+CBM50+GH23 (1): NicSoilB4_13440 [BCW66581.1]
CBMnc+CBMnc (1): NicSoilB4_23050 [BCW67542.1]
CBMnc+GH16 (1): NicSoilB4_16080 (fragment) [BCW66845.1]